Vancomycin resistance - Candidatus Planktophila lacus
KEGG pathway plan01502
Organism: Candidatus Planktophila lacus (Prokaryotes > Bacteria > Actinomycetota > Planktophila)
Derived from the reference map by orthology, which does not show that the pathway is active here.
Class: Human Diseases > Drug resistance: antimicrobial

Genes
* A1s21148_04485: D-alanine-D-alanine ligase [K01921; EC 6.3.2.4]
* A1s21148_05850: alanine racemase [K01775; EC 5.1.1.1]
* A1s21148_02950: UDP-N-acetylmuramoyl-tripeptide--D-alanyl-D-alanine ligase [K01929; EC 6.3.2.10]
* A1s21148_02955: phospho-N-acetylmuramoyl-pentapeptide-transferase [K01000; EC 2.7.8.13]
* A1s21148_02975: UDP-N-acetylglucosamine--N-acetylmuramyl-(pentapeptide) pyrophosphoryl-undecaprenol N-acetylglucosamine transferase [K02563; EC 2.4.1.227]
